# Glycine, serine and threonine metabolism - Hymenobacter cellulosilyticus
KEGG pathway hcu00260
Organism: Hymenobacter cellulosilyticus (Prokaryotes > Bacteria > Bacteroidota > Hymenobacter)
Derived from the reference map by orthology, which does not show that the pathway is active here.
Class: Metabolism > Amino acid metabolism

Threonine biosynthesis, aspartate => homoserine => threonine (module M00018, complete in this genome):
1. L-Aspartate => 4-Phospho-L-aspartate. ATP + L-Aspartate <=> ADP + 4-Phospho-L-aspartate (R00480, EC 2.7.2.4). Catalysed by aspartate kinase: MUN79_14890, MUN79_18055; bifunctional aspartokinase / homoserine dehydrogenase 1: MUN79_04585.
2. 4-Phospho-L-aspartate => L-Aspartate 4-semialdehyde. L-Aspartate 4-semialdehyde + Orthophosphate + NADP+ <=> 4-Phospho-L-aspartate + NADPH + H+ (R02291, EC 1.2.1.11). Catalysed by aspartate-semialdehyde dehydrogenase: MUN79_00960.
3. L-Aspartate 4-semialdehyde <=> L-Homoserine. L-Homoserine + NAD+ <=> L-Aspartate 4-semialdehyde + NADH + H+ (R01773, EC 1.1.1.3). Catalysed by homoserine dehydrogenase: MUN79_01040; bifunctional aspartokinase / homoserine dehydrogenase 1: MUN79_04585. Alternatively: L-Homoserine + NADP+ <=> L-Aspartate 4-semialdehyde + NADPH + H+ (R01775, EC 1.1.1.3). Catalysed by homoserine dehydrogenase: MUN79_01040; bifunctional aspartokinase / homoserine dehydrogenase 1: MUN79_04585.
4. L-Homoserine => O-Phospho-L-homoserine. ATP + L-Homoserine <=> ADP + O-Phospho-L-homoserine (R01771, EC 2.7.1.39). Catalysed by homoserine kinase: MUN79_04580.
5. O-Phospho-L-homoserine => L-Threonine. O-Phospho-L-homoserine + H2O <=> L-Threonine + Orthophosphate (R01466, EC 4.2.3.1). Catalysed by threonine synthase: thrC (MUN79_04575), MUN79_10715.

Serine biosynthesis, glycerate-3P => serine (module M00020, partly present):
1. 3-Phospho-D-glycerate <=> 3-Phosphonooxypyruvate. 3-Phospho-D-glycerate + NAD+ <=> 3-Phosphonooxypyruvate + NADH + H+ (R01513, EC 1.1.1.95). Catalysed by D-3-phosphoglycerate dehydrogenase / 2-oxoglutarate reductase: MUN79_17540, serA (MUN79_25745).
2. 3-Phosphonooxypyruvate <=> O-Phospho-L-serine. O-Phospho-L-serine + 2-Oxoglutarate <=> 3-Phosphonooxypyruvate + L-Glutamate (R04173, EC 2.6.1.52). Catalysed by phosphoserine aminotransferase: MUN79_18185.
3. O-Phospho-L-serine => L-Serine. Reaction R00582. No gene is listed for this step.

Glycine cleavage system (module M00621, partly present):
1. Glycine + Lipoylprotein <=> [Protein]-S8-aminomethyldihydrolipoyllysine + CO2 (R03425, EC 1.4.4.2). Catalysed by glycine cleavage system P protein (glycine dehydrogenase): gcvP (MUN79_02620).
2. [Protein]-S8-aminomethyldihydrolipoyllysine + Tetrahydrofolate => Dihydrolipoylprotein + 5,10-Methylenetetrahydrofolate + Ammonia. Reaction R04125. No gene is listed for this step.
3. Dihydrolipoylprotein => Lipoylprotein. Dihydrolipoylprotein + NAD+ <=> Lipoylprotein + NADH + H+ (R03815, EC 1.8.1.4). Catalysed by dihydrolipoyl dehydrogenase: lpdA (MUN79_12890).
4. From the substrate of step 2: Glycine + Tetrahydrofolate => Ammonia + 5,10-Methylenetetrahydrofolate. Glycine + Tetrahydrofolate + NAD+ <=> 5,10-Methylenetetrahydrofolate + Ammonia + CO2 + NADH + H+ (R01221, EC 1.4.1.27). Catalysed by glycine cleavage system P protein (glycine dehydrogenase): gcvP; dihydrolipoyl dehydrogenase: lpdA; glycine cleavage system H protein: gcvH (MUN79_01230).

Further reactions:
  Glycine <=> L-Serine. 5,10-Methylenetetrahydrofolate + Glycine + H2O <=> Tetrahydrofolate + L-Serine (R00945, EC 2.1.2.1). Catalysed by glycine hydroxymethyltransferase: MUN79_05010.
  L-Serine => Pyruvate. L-Serine <=> Pyruvate + Ammonia (R00220, EC 4.3.1.17). Catalysed by L-serine dehydratase: sdaAA (MUN79_07330), sdaAB (MUN79_20355).
  L-Threonine <=> Glycine. L-Threonine <=> Glycine + Acetaldehyde (R00751, EC 4.1.2.48). Catalysed by threonine aldolase: MUN79_24460.
  Glycine <=> L-2-Amino-3-oxobutanoic acid. Acetyl-CoA + Glycine <=> CoA + L-2-Amino-3-oxobutanoic acid (R00371, EC 2.3.1.29). Catalysed by glycine C-acetyltransferase: kbl (MUN79_02950), MUN79_19445.
  Glycine <=> L-Allothreonine. L-Allothreonine <=> Glycine + Acetaldehyde (R06171, EC 4.1.2.48). Catalysed by threonine aldolase: MUN79_24460.
  L-Serine <=> D-Serine (R00589, EC 5.1.1.10). Catalysed by amino-acid racemase: MUN79_18005.
  L-Serine => Phosphatidylserine. CDP-diacylglycerol + L-Serine <=> CMP + Phosphatidylserine (R01800, EC 2.7.8.8). Catalysed by CDP-diacylglycerol---serine O-phosphatidyltransferase: MUN79_08355.
  L-Serine => L-Tryptophan. L-Serine + Indoleglycerol phosphate <=> L-Tryptophan + D-Glyceraldehyde 3-phosphate + H2O (R02722, EC 4.2.1.20). Catalysed by tryptophan synthase alpha chain: trpA (MUN79_16260); tryptophan synthase beta chain: trpB (MUN79_16255).
  2-Phospho-D-glycerate <=> 3-Phospho-D-glycerate (R01518, EC 5.4.2.12). Catalysed by 2,3-bisphosphoglycerate-independent phosphoglycerate mutase: gpmI (MUN79_04625).

Modules complete in this genome:
  Threonine biosynthesis, aspartate => homoserine => threonine (M00018)
